EMBL GEMs Rickettsia amblyommatis Ac37: Alternate Carbon Metabolism
Organism: Rickettsia amblyommatis Ac37
13 reactions and 8 genes.
The model file names no subsystems; reactions are grouped by the subsystem or pathway that their identifiers have in BiGG, VMH, KEGG or MetaCyc, so a group may be only a fragment of its pathway.

reaction | equation | compartment | EC | gene rule | PMID
A5PISO: Arabinose-5-phosphate isomerase | D-Ribulose 5-phosphate <-> D-Arabinose 5-phosphate | cytosol | 5.3.1.13 | WP_014392270.1 | -
ACM6PH: N-acetylmuramate 6-phosphate hydrolase | N-acetylmuramate 6-phosphate + H2O -> N-Acetyl-D-glucosamine 6-phosphate + D-Lactate | cytosol | 4.2.1.126 | - | -
AMANAPEr: N-acetylmannosamine 6-phosphate epimerase | N-Acetyl-D-mannosamine 6-phosphate <-> N-Acetyl-D-glucosamine 6-phosphate | cytosol | 5.1.3.9 | - | -
ACNML: N-Acetylneuraminate lyase | N-Acetylneuraminate -> N-Acetyl-D-mannosamine + Pyruvate | cytosol | 4.1.3.3 | - | -
AMANK: N-acetyl-D-mannosamine kinase | N-Acetyl-D-mannosamine + ATP -> N-Acetyl-D-mannosamine 6-phosphate + ADP + H+ | cytosol | 2.7.1.60 | - | -
ARABDI: L-fucose isomerase | D Arabinose <-> D-Ribulose | cytosol | 5.3.1.3 | WP_045800526.1 | -
CDGUNPD: 3,5-cyclic-nucleotide phosphodiesterase | H2O + Cyclic diguanosine monophosphate -> H+ + 5-Phosphoguanylyl(3->5)guanosine | cytosol | - | WP_014391821.1 or WP_053350940.1 or WP_053351027.1 | -
G3PD2: Glycerol-3-phosphate dehydrogenase (NADP) | Glycerol 3-phosphate + Nicotinamide adenine dinucleotide phosphate <-> Dihydroxyacetone phosphate + H+ + Nicotinamide adenine dinucleotide phosphate - reduced | cytosol | 1.1.1.94 | WP_053350999.1 | -
MCITD: 2-methylcitrate dehydratase | 2-Methylcitrate -> Cis-2-Methylaconitate + H2O | cytosol | 4.2.1.79 | - | -
MICITDr: 2-methylisocitrate dehydratase | Cis-2-Methylaconitate + H2O <-> Methylisocitrate | cytosol | 4.2.1.99 | WP_014392815.1 | -
PMANM: Phosphomannomutase | D-Mannose 1-phosphate <-> D-Mannose 6-phosphate | cytosol | 5.4.2.8 | WP_045800324.1 | -
UDPG4E: UDPglucose 4-epimerase | UDPglucose <-> UDPgalactose | cytosol | 5.1.3.2 | - | -
VOR3b: 3-methyl-2-oxopentanoate dehydrogenase (ferredoxin) | (S)-3-Methyl-2-oxopentanoate + Coenzyme A + Ferredoxin (oxidized form 4:2) <-> CO2 + H+ + 2-Methylbutanoyl-CoA + Ferredoxin (reduced form 4:2) | cytosol | - | - | -

Genes: WP_014392270.1, WP_045800526.1, WP_014391821.1, WP_053350940.1, WP_053351027.1, WP_053350999.1, WP_014392815.1, WP_045800324.1